Organism: Musa acuminata
Source: MapMan bin assignment (PLAZA 5.0)

Subgroup 1 (12):
Ma11_g09070, Ma06_g12740, Ma03_g04840, Ma04_g05920, Ma08_g18850, Ma10_g21100, Ma09_g23300, Ma09_g18280, Ma09_g13150, Ma10_g27400, Ma09_g00110, Ma07_g09500

Subgroup 2 (35):
Ma01_g05790, Ma02_g07300, Ma02_g09600, Ma02_g18890, Ma03_g19730, Ma03_g30090, Ma04_g13340, Ma04_g13360, Ma04_g29750, Ma04_g31840, Ma05_g21850, Ma06_g09230, Ma06_g09240, Ma06_g15100, Ma06_g18500, Ma06_g19010, Ma06_g24660, Ma06_g27550, Ma07_g00630, Ma07_g08240, Ma07_g11640, Ma07_g15520, Ma08_g21950, Ma09_g04420, Ma09_g08120,
Ma09_g20020, Ma09_g22450, Ma09_g22510, Ma10_g02730, Ma10_g15420, Ma10_g25520, Ma10_g28530, Ma11_g09990, Ma11_g11730, Ma11_g17490

Subgroup 3 (9):
Ma03_g04660 Ma04_g30140 Ma04_g30990 Ma06_g29770 Ma07_g00460 Ma08_g11560 Ma09_g13040 Ma10_g23790 Ma11_g03300

Subgroup 4 (16):
Ma01_g06270, Ma01_g16210, Ma02_g08500, Ma02_g13730, Ma04_g19080, Ma04_g23770, Ma04_g35600, Ma05_g32000, Ma06_g13620, Ma06_g31360, Ma07_g23600, Ma08_g19980, Ma09_g10720, Ma09_g25810, Ma10_g16800, Ma11_g18220

MapMan bin: Protein modification > phosphorylation > STE protein kinase superfamily
Identifier: 18.4.2
Parent bin: Protein modification > phosphorylation
Child terms with annotated genes: Protein modification > phosphorylation > STE protein kinase superfamily > protein kinase (MAPKK) (12); Protein modification > phosphorylation > STE protein kinase superfamily > protein kinase (MAP3K-MEKK) (35); Protein modification > phosphorylation > STE protein kinase superfamily > protein kinase (MAP4K) (9); Protein modification > phosphorylation > STE protein kinase superfamily > protein kinase (MAP3K-WNK) (16)
